(R)-pantothenate biosynthesis in Providencia sneebia DSM 19967

Class: Cofactor biosynthesis. Proteins placed by automatic annotation (unreviewed entries).

Sub-pathway: (R)-pantoate from 3-methyl-2-oxobutanoate
Step 1 of 2: 3-methyl-2-oxobutanoate hydroxymethyltransferase (EC 2.1.2.11). Genes: panB (OO7_13848, K8W9Q3)
  (6R)-5,10-methylene-5,6,7,8-tetrahydrofolate + 3-methyl-2-oxobutanoate + H2O = 2-dehydropantoate + (6S)-5,6,7,8-tetrahydrofolate [RHEA:11824]
Step 2 of 2: 2-dehydropantoate 2-reductase (EC 1.1.1.169). Genes: OO7_15029 (K8W149)
  (R)-pantoate + NADP(+) = 2-dehydropantoate + NADPH + H(+) [RHEA:16233]

Sub-pathway: beta-alanine from L-aspartate
Step 1 of 1: aspartate 1-decarboxylase (EC 4.1.1.11). Genes: panD (OO7_13858, K8W192)
  L-aspartate + H(+) = beta-alanine + CO2 [RHEA:19497]

Sub-pathway: (R)-pantothenate from (R)-pantoate and beta-alanine
Step 1 of 1: pantoate--beta-alanine ligase (AMP-forming) (EC 6.3.2.1). Genes: panC (OO7_13853, K8W0Z5)
  (R)-pantoate + beta-alanine + ATP = (R)-pantothenate + AMP + diphosphate + H(+) [RHEA:10912]
